Fructose and mannose metabolism - Candidozyma auris
KEGG pathway caur00051
Organism: Candidozyma auris (Eukaryotes > Fungi > Ascomycetes > Pichiomycetes)
The steps and any description are KEGG's general ones. This genome's genes are matched to them by orthology.
Class: Metabolism > Carbohydrate metabolism

[GDP-Man biosynthesis, Man => GDP-Man (module M01015, complete in this genome)]
1) D-Mannose => D-Mannose 6-phosphate. ATP + D-Mannose <=> ADP + D-Mannose 6-phosphate (R01326, EC 2.7.1.1). Catalysed by hexokinase: CJI96_0002367, CJI96_0004012, CJI96_0005120.
2) D-Mannose 6-phosphate <=> D-Mannose 1-phosphate (R01818, EC 5.4.2.8). Catalysed by phosphomannomutase: CJI96_0000446.
3) D-Mannose 1-phosphate => GDP-mannose. GTP + D-Mannose 1-phosphate <=> Diphosphate + GDP-mannose (R00885, EC 2.7.7.13). Catalysed by mannose-1-phosphate guanylyltransferase: CJI96_0002706, CJI96_0003950.

[Further reactions]
* D-Fructose 6-phosphate <=> D-Mannose 6-phosphate. D-Mannose 6-phosphate <=> D-Fructose 6-phosphate (R00772, EC 5.3.1.8). Catalysed by mannose-6-phosphate isomerase: CJI96_0004947.
* D-Fructose => D-Fructose 6-phosphate. ATP + D-Fructose <=> ADP + D-Fructose 6-phosphate (R00760, EC 2.7.1.1). Catalysed by hexokinase: CJI96_0002367, CJI96_0004012, CJI96_0005120.
* D-Fructose 6-phosphate => D-Fructose 1,6-bisphosphate. ATP + D-Fructose 6-phosphate <=> ADP + D-Fructose 1,6-bisphosphate (R00756, EC 2.7.1.11). Catalysed by 6-phosphofructokinase 1: CJI96_0003718, CJI96_0005332.
* D-Fructose 1,6-bisphosphate => D-Fructose 6-phosphate. D-Fructose 1,6-bisphosphate + H2O <=> D-Fructose 6-phosphate + Orthophosphate (R00762, EC 3.1.3.11). Catalysed by fructose-1,6-bisphosphatase I: CJI96_0003952.
* D-Fructose 1,6-bisphosphate <=> D-Glyceraldehyde 3-phosphate. D-Fructose 1,6-bisphosphate <=> Glycerone phosphate + D-Glyceraldehyde 3-phosphate (R01068, EC 4.1.2.13). Catalysed by fructose-bisphosphate aldolase, class II: CJI96_0004025.
* D-Glyceraldehyde 3-phosphate <=> Glycerone phosphate (R01015, EC 5.3.1.1). Catalysed by triosephosphate isomerase (TIM): CJI96_0000333.
* D-Fructose 6-phosphate => beta-D-Fructose 2,6-bisphosphate. ATP + D-Fructose 6-phosphate <=> ADP + beta-D-Fructose 2,6-bisphosphate (R13202, EC 2.7.1.105). Catalysed by 6-phosphofructo-2-kinase: CJI96_0001266, CJI96_0004087.
* beta-D-Fructose 2,6-bisphosphate => D-Fructose 6-phosphate. beta-D-Fructose 2,6-bisphosphate + H2O <=> D-Fructose 6-phosphate + Orthophosphate (R00763, EC 3.1.3.46). Catalysed by 6-phosphofructo-2-kinase / fructose-2,6-biphosphatase 2: CJI96_0001550; 6-phosphofructo-2-kinase / fructose-2,6-biphosphatase 4: CJI96_0003145.
* D-Fructose 1-phosphate <=> Glycerone phosphate + D-Glyceraldehyde (R02568, EC 4.1.2.13). Catalysed by fructose-bisphosphate aldolase, class II: CJI96_0004025.
* D-Glyceraldehyde => D-Glyceraldehyde 3-phosphate. ATP + D-Glyceraldehyde <=> ADP + D-Glyceraldehyde 3-phosphate (R01059, EC 2.7.1.28). Catalysed by triose/dihydroxyacetone kinase / FAD-AMP lyase (cyclizing): CJI96_0001273.
* L-Sorbose => D-Sorbitol. D-Sorbitol + NADP+ <=> L-Sorbose + NADPH + H+ (R07346, EC 1.1.1.289). Catalysed by sorbose reductase: CJI96_0000267, CJI96_0001317, CJI96_0001803.

[Modules complete in this genome]
* GDP-Man biosynthesis, Man => GDP-Man (M01015)
* GDP-Man biosynthesis, Fru-6P => GDP-Man (M01000)
